AGORA2 Eggerthella lenta MR1n12: Glutathione metabolism
Organism: Eggerthella lenta MR1n12
4 reactions and 10 genes.

1. Alanyl Aminopeptidase (Cys-Gly) (AMPTASECG), EC 3.4.11.1, 3.4.11.2, 3.4.11.23, 3.4.13.-, 3.4.13.18
   L-cysteinylglycine + H2O → L-cysteine + Glycine  (cytosol)
   Genes: (Eggerthella_lenta_MR1n12.CDS.1010_CDS or Eggerthella_lenta_MR1n12.CDS.1173_CDS or Eggerthella_lenta_MR1n12.CDS.1010 or Eggerthella_lenta_MR1n12.CDS.1173) or (Eggerthella_lenta_MR1n12.CDS.2002_CDS or Eggerthella_lenta_MR1n12.CDS.1301_CDS or Eggerthella_lenta_MR1n12.CDS.1301 or Eggerthella_lenta_MR1n12.CDS.2002)

2. Gamma-glutamyltransferase (GGTA), EC 2.3.2.2
   L-cysteinylglycine + L-glutamate → Reduced glutathione + H2O  (cytosol)

3. Glutathione: 15-HPETE oxidoreductase (GOR)
   15(S)-HPETE(1-) + 2 Reduced glutathione ⇌ Oxidized glutathione + H2O + (15S)-15-Hydroxy-5,8,11-cis-13-trans-eicosatetraenoate  (cytosol)
   Genes: Eggerthella_lenta_MR1n12.CDS.2903_CDS or Eggerthella_lenta_MR1n12.CDS.2903

4. Glutathione Peroxidase (GTHP), EC 1.11.1.9
   2 Reduced glutathione + Hydrogen peroxide → Oxidized glutathione + 2 H2O  (cytosol)
   Genes: (Eggerthella_lenta_MR1n12.CDS.2903_CDS or Eggerthella_lenta_MR1n12.CDS.2903) or (Eggerthella_lenta_MR1n12.CDS.2903 or Eggerthella_lenta_MR1n12.CDS.2903_CDS)

Genes: Eggerthella_lenta_MR1n12.CDS.1010_CDS, Eggerthella_lenta_MR1n12.CDS.1173_CDS, Eggerthella_lenta_MR1n12.CDS.1010, Eggerthella_lenta_MR1n12.CDS.1173, Eggerthella_lenta_MR1n12.CDS.2002_CDS, Eggerthella_lenta_MR1n12.CDS.1301_CDS, Eggerthella_lenta_MR1n12.CDS.1301, Eggerthella_lenta_MR1n12.CDS.2002, Eggerthella_lenta_MR1n12.CDS.2903_CDS, Eggerthella_lenta_MR1n12.CDS.2903